A KEGG organism pathway
Organism: Vibrio sinaloensis (Prokaryotes > Bacteria > other Gammaproteobacteria > Vibrio)
Derived from the reference map by orthology, which does not show that the pathway is active here.
Only part of this genome's gene assignments is listed here.

[Reactions]
  Acetyl-CoA <=> Acetoacetyl-CoA. 2 Acetyl-CoA <=> CoA + Acetoacetyl-CoA (R00238, EC 2.3.1.9). Catalysed by acetyl-CoA C-acetyltransferase: MTO69_14410, MTO69_14630, MTO69_14735.
  (S)-3-Hydroxy-3-methylglutaryl-CoA => Acetoacetate + Acetyl-CoA. (S)-3-Hydroxy-3-methylglutaryl-CoA <=> Acetyl-CoA + Acetoacetate (R01360, EC 4.1.3.4). Catalysed by hydroxymethylglutaryl-CoA lyase: MTO69_14655.
  Succinate semialdehyde => Succinate. Succinate semialdehyde + NAD+ + H2O <=> Succinate + NADH + H+ (R00713, EC 1.2.1.16). Catalysed by succinate-semialdehyde dehydrogenase / glutarate-semialdehyde dehydrogenase: MTO69_16145.
  Succinate semialdehyde => Succinate. Succinate semialdehyde + NADP+ + H2O <=> Succinate + NADPH + H+ (R00714, EC 1.2.1.16, 1.2.1.79). Catalysed by succinate-semialdehyde dehydrogenase / glutarate-semialdehyde dehydrogenase: MTO69_16145.
  Acetoacetate => Acetoacetyl-CoA. ATP + Acetoacetate + CoA <=> AMP + Diphosphate + Acetoacetyl-CoA (R01357, EC 6.2.1.16). Catalysed by acetoacetyl-CoA synthetase: MTO69_15150.
  Succinate <=> Fumarate. Quinone + Succinate <=> Hydroquinone + Fumarate (R02164, EC 1.3.5.1). Catalysed by succinate dehydrogenase flavoprotein subunit: sdhA (MTO69_09730); succinate dehydrogenase iron-sulfur subunit: MTO69_09725; succinate dehydrogenase cytochrome b subunit: sdhC (MTO69_09740); succinate dehydrogenase membrane anchor subunit: sdhD (MTO69_09735); succinate dehydrogenase flavoprotein subunit: frdA (MTO69_12560); succinate dehydrogenase iron-sulfur subunit: MTO69_12565; succinate dehydrogenase subunit C: frdC (MTO69_12570); succinate dehydrogenase subunit D: frdD (MTO69_12575).
  Pyruvate => Acetyl-CoA. Acetyl-CoA + Formate <=> CoA + Pyruvate (R00212, EC 2.3.1.54). Catalysed by formate C-acetyltransferase: pflB (MTO69_05165).
  Pyruvate => (S)-2-Acetolactate. (S)-2-Acetolactate + CO2 <=> 2 Pyruvate (R00226, EC 2.2.1.6). Catalysed by acetolactate synthase I/II/III large subunit: ilvG (MTO69_00105), MTO69_02140; acetolactate synthase I/III small subunit: ilvN (MTO69_02145); acetolactate synthase II small subunit: ilvM (MTO69_00100).
  Butanal => Butanoyl-CoA. Butanal + CoA + NAD+ <=> Butanoyl-CoA + NADH + H+ (R01172, EC 1.2.1.10). Catalysed by acetaldehyde dehydrogenase / alcohol dehydrogenase: adhE (MTO69_04275).
  Crotonoyl-CoA => Butanoyl-CoA. Butanoyl-CoA + NAD+ <=> Crotonoyl-CoA + NADH + H+ (R01171, EC 1.3.1.44). Catalysed by enoyl-[acyl-carrier protein] reductase / trans-2-enoyl-CoA reductase (NAD+): MTO69_08340, MTO69_13895.
  Crotonoyl-CoA <=> (S)-3-Hydroxybutanoyl-CoA. (S)-3-Hydroxybutanoyl-CoA <=> Crotonoyl-CoA + H2O (R03026, EC 4.2.1.17). Catalysed by 3-hydroxyacyl-CoA dehydrogenase / enoyl-CoA hydratase / 3-hydroxybutyryl-CoA epimerase: fadJ (MTO69_09090); 3-hydroxyacyl-CoA dehydrogenase / enoyl-CoA hydratase / 3-hydroxybutyryl-CoA epimerase / enoyl-CoA isomerase: fadB (MTO69_13495).
  (S)-3-Hydroxybutanoyl-CoA <=> Acetoacetyl-CoA. (S)-3-Hydroxybutanoyl-CoA + NAD+ <=> Acetoacetyl-CoA + NADH + H+ (R01975, EC 1.1.1.35). Catalysed by 3-hydroxyacyl-CoA dehydrogenase / enoyl-CoA hydratase / 3-hydroxybutyryl-CoA epimerase: fadJ; 3-hydroxyacyl-CoA dehydrogenase / enoyl-CoA hydratase / 3-hydroxybutyryl-CoA epimerase / enoyl-CoA isomerase: fadB.
  (S)-3-Hydroxybutanoyl-CoA <=> (R)-3-Hydroxybutanoyl-CoA (R03276, EC 5.1.2.3). Catalysed by 3-hydroxyacyl-CoA dehydrogenase / enoyl-CoA hydratase / 3-hydroxybutyryl-CoA epimerase: fadJ; 3-hydroxyacyl-CoA dehydrogenase / enoyl-CoA hydratase / 3-hydroxybutyryl-CoA epimerase / enoyl-CoA isomerase: fadB.
  (R)-3-Hydroxybutanoyl-CoA <=> Acetoacetyl-CoA. (R)-3-Hydroxybutanoyl-CoA + NADP+ <=> Acetoacetyl-CoA + NADPH + H+ (R01977, EC 1.1.1.36). Catalysed by acetoacetyl-CoA reductase: MTO69_14415.
  (R)-3-Hydroxybutanoyl-CoA <=> Poly-beta-hydroxybutyrate. n (R)-3-Hydroxybutanoyl-CoA <=> Poly-beta-hydroxybutyrate + n CoA (R04254, EC 2.3.1.304). Catalysed by poly[(R)-3-hydroxyalkanoate] polymerase subunit PhaC: phaC (MTO69_14400).
  4-Hydroxybutanoic acid <=> Succinate semialdehyde. 4-Hydroxybutanoic acid + NAD+ <=> Succinate semialdehyde + NADH + H+ (R01644, EC 1.1.1.61). Catalysed by 4-hydroxybutyrate dehydrogenase / sulfolactaldehyde 3-reductase: yihU (MTO69_14805).
  Glutaconyl-1-CoA => Crotonoyl-CoA. Glutaconyl-1-CoA <=> Crotonoyl-CoA + CO2 (R03028, EC 1.3.8.6, 7.2.4.5). Catalysed by carboxybiotin decarboxylase: MTO69_01985.

The pathway described above: Butanoate metabolism - Vibrio sinaloensis
KEGG pathway vsi00650
Class: Metabolism > Carbohydrate metabolism
